Complex: Predicted complex POTEB-POTEB3-POTED
Organism: Homo sapiens
Complex Portal accession: CPX-13547

Components:
1. POTEB (POTE ankyrin domain family member B, UniProt A0A0A6YYL3)
2. POTEB3 (POTE ankyrin domain family member B3, UniProt A0JP26)
3. POTED (POTE ankyrin domain family member D, UniProt Q86YR6)

hu.MAP: huMAP3_04543.1
Evidence: machine learning method evidence used in automatic assertion (ECO:0008004)